One subsystem of EMBL GEMs Pseudooceanicola flagellatus CGMCC 1 12644, a genome-scale metabolic model of Pseudooceanicola flagellatus CGMCC 1 12644: 9 reactions and 6 genes.
The model file names no subsystems; reactions are grouped by the subsystem or pathway that their identifiers have in BiGG, VMH, KEGG or MetaCyc, so a group may be only a fragment of its pathway.

1. L-alanine dehydrogenase, EC 1.4.1.1
   L-Alanine + H2O + Nicotinamide adenine dinucleotide -> H+ + Nicotinamide adenine dinucleotide - reduced + Ammonium + Pyruvate  (cytosol)
   Genes: WP_084352969.1

2. Citramalate synthase
   Acetyl-CoA + H2O + Pyruvate -> Coenzyme A + H+ + Citramalate  (cytosol)
   Genes: WP_084353508.1

3. Citramalate dehydratase
   Citramalate <-> H2O + Citraconate  (cytosol)

4. 3-methylmalate hydratase, EC 4.2.1.35
   H2O + Citraconate <-> D-erythro-3-Methylmalate  (cytosol)

5. 3-methylmalate dehydrogenase, EC 1.1.1
   Nicotinamide adenine dinucleotide + D-erythro-3-Methylmalate -> H+ + Nicotinamide adenine dinucleotide - reduced + 2-methyl-3-oxosuccinate  (cytosol)
   Genes: WP_084351204.1

6. 2-methyl-3-oxosuccinate decarboxylation, EC 4.1.1.3
   H+ + 2-methyl-3-oxosuccinate -> 2-Oxobutanoate + CO2  (cytosol)
   Genes: none (spontaneous)

7. Carboxyspermidine dehydrogenase, EC 1.5.1.43
   L-Aspartate 4-semialdehyde + H+ + Nicotinamide adenine dinucleotide phosphate - reduced + Putrescine -> H2O + Nicotinamide adenine dinucleotide phosphate + Carboxyspermidine  (cytosol)
   Genes: WP_084353214.1

8. Carboxynorspermidine decarboxylase, EC 4.1.1.96
   H+ + Carboxyspermidine -> CO2 + Spermidine  (cytosol)
   Genes: WP_084353280.1

9. Ornithine transacetylase, EC 2.3.1.35
   N2-Acetyl-L-ornithine + L-Glutamate <-> N-Acetyl-L-glutamate + Ornithine  (cytosol)
   Genes: WP_084351304.1

Genes: WP_084351204.1, WP_084352969.1, WP_084353508.1, WP_084353280.1, WP_084353214.1, WP_084351304.1

Subsystem: Amino Acid Metabolism